Phosphatidylethanolamine biosynthesis in Campylobacter corcagiensis

Class: Phospholipid metabolism. Proteins placed by automatic annotation (unreviewed entries).

Other members. Genes: IMC76_06590 (A0A7M1LE77)
